Eno4
Organism: Mus musculus (translated from human by orthology)
Identifier: A0A0J9YUP0

Regulation collected from pathway and interaction resources:
1. Ar (Androgen receptor) regulates transcription of Eno4 [HTRIdb; PMID 20610535]